Organism: Laodelphax striatellus. Proteins placed by automatic annotation (unreviewed entries).

Member: dihydropyrimidine dehydrogenase (NADP(+)) (EC 1.3.1.2). Genes: LSTR_LSTR013218 (A0A482X5E9)
  5,6-dihydrouracil + NADP(+) = uracil + NADPH + H(+) [RHEA:18093]

Pathway: beta-alanine biosynthesis (amino-acid biosynthesis) in Laodelphax striatellus.
